One subsystem of L3_c (haecon-GEM), a genome-scale metabolic model of Haemonchus contortus: 13 reactions and 23 genes.

1. Transport of H+ (c to n)
   H+ [cytosol] <=> H+ [nucleus]

2. Transport of PPi (c to n)
   PPi [cytosol] <=> PPi [nucleus]

3. Transport of CTP (c to n)
   CTP [cytosol] => CTP [nucleus]

4. Transport of SAM (c to n)
   SAM [cytosol] => SAM [nucleus]

5. Transport of SAH (c to n)
   SAH [nucleus] => SAH [cytosol]

6. Transport of ATP (c to n)
   ATP [cytosol] => ATP [nucleus]

7. Transport of GTP (c to n)
   GTP [cytosol] => GTP [nucleus]

8. Transport of UTP (c to n)
   UTP [cytosol] => UTP [nucleus]
   Genes: (V3C99_002289 and V3C99_004110 and V3C99_008202 and V3C99_011766 and V3C99_014290) or V3C99_003075 or V3C99_003155 or V3C99_003662 or V3C99_005844 or V3C99_006563 or V3C99_009242 or V3C99_010182 or V3C99_012661 or V3C99_016749

9. Transport of dTTP (c to n)
   dTTP [cytosol] <=> dTTP [nucleus]

10. Transport of dCTP (c to n)
   dCTP [cytosol] => dCTP [nucleus]

11. Transport of dATP (c to n)
   dATP [cytosol] => dATP [nucleus]

12. Transport of dGTP (c to n)
   dGTP [cytosol] => dGTP [nucleus]

13. MAR13086
   RNA [nucleus] => RNA [cytosol]
   Genes: (V3C99_014497 or V3C99_014502) and (V3C99_005063 or V3C99_005087) and V3C99_000121 and V3C99_002289 and V3C99_003075 and V3C99_003155 and V3C99_003662 and V3C99_004095 and V3C99_004110 and V3C99_005844 and V3C99_006563 and V3C99_008202 and V3C99_008532 and V3C99_009242 and V3C99_010182 and V3C99_010619 and V3C99_011694 and V3C99_011766 and V3C99_012661 and V3C99_014290 and V3C99_016749

Genes: V3C99_002289, V3C99_004110, V3C99_008202, V3C99_011766, V3C99_014290, V3C99_003075, V3C99_003155, V3C99_003662, V3C99_005844, V3C99_006563, V3C99_009242, V3C99_010182, V3C99_012661, V3C99_016749, V3C99_014497, V3C99_014502, V3C99_005063, V3C99_005087, V3C99_000121, V3C99_004095, V3C99_008532, V3C99_010619, V3C99_011694

Subsystem: Nuclear transport